Organism: Amborella trichopoda
Source: MapMan bin assignment (PLAZA 5.0)

Genes assigned to this bin (3):
- ATR0315G012
- ATR0789G032
- ATR0736G173

MapMan bin: Protein modification > phosphorylation > CK protein kinase superfamily > protein kinase (CKL)
Identifier: 18.4.4.1
Parent bin: Protein modification > phosphorylation > CK protein kinase superfamily
